7,8-dihydroneopterin triphosphate biosynthesis in Nocardia colli

Class: Cofactor biosynthesis. Proteins placed by automatic annotation (unreviewed entries).

Sub-pathway: 7,8-dihydroneopterin triphosphate from GTP
Step 1 of 1: GTP cyclohydrolase I (EC 3.5.4.16). Genes: folE (F3087_06925, A0A5N0ELP4)
  GTP + H2O = 7,8-dihydroneopterin 3'-triphosphate + formate + H(+) [RHEA:17473]
